Molybdopterin biosynthesis in Trichoderma arundinaceum

Class: Cofactor biosynthesis. Proteins placed by automatic annotation (unreviewed entries).

Member: molybdopterin synthase (EC 2.8.1.12). Genes: cnxH (TARUN_6409, A0A395NJ43)
  2 [molybdopterin-synthase sulfur-carrier protein]-C-terminal-Gly-aminoethanethioate + cyclic pyranopterin phosphate + H2O = molybdopterin + 2 [molybdopterin-synthase sulfur-carrier protein]-C-terminal Gly-Gly + 2 H(+) [RHEA:26333]
Member: molybdopterin molybdotransferase (EC 2.10.1.1); molybdopterin adenylyltransferase (EC 2.7.7.75). Genes: TARUN_9024 (A0A395NAU2), TARUN_2877 (A0A395NV53)
  adenylyl-molybdopterin + molybdate = Mo-molybdopterin + AMP + H(+) [RHEA:35047]
  molybdopterin + ATP + H(+) = adenylyl-molybdopterin + diphosphate [RHEA:31331]
Member: molybdopterin-synthase adenylyltransferase (EC 2.7.7.80); molybdopterin synthase sulfurtransferase (EC 2.8.1.11). Genes: uba4 (TARUN_9491, A0A395N9G4)
  [molybdopterin-synthase sulfur-carrier protein]-C-terminal Gly-Gly + ATP + H(+) = [molybdopterin-synthase sulfur-carrier protein]-C-terminal Gly-Gly-AMP + diphosphate [RHEA:43616]
  [molybdopterin-synthase sulfur-carrier protein]-C-terminal Gly-Gly-AMP + S-sulfanyl-L-cysteinyl-[cysteine desulfurase] + AH2 = [molybdopterin-synthase sulfur-carrier protein]-C-terminal-Gly-aminoethanethioate + L-cysteinyl-[cysteine desulfurase] + A + AMP + 2 H(+) [RHEA:48612]
Member: cyclic pyranopterin monophosphate synthase (EC 4.6.1.17); GTP 3',8-cyclase (EC 4.1.99.22). Genes: TARUN_6714 (A0A395NI52)
  (8S)-3',8-cyclo-7,8-dihydroguanosine 5'-triphosphate = cyclic pyranopterin phosphate + diphosphate [RHEA:49580]
  GTP + AH2 + S-adenosyl-L-methionine = (8S)-3',8-cyclo-7,8-dihydroguanosine 5'-triphosphate + 5'-deoxyadenosine + L-methionine + A + H(+) [RHEA:49576]
Other members. Genes: cnxG (TARUN_3442, A0A395NRU1)
